MapMan bin: Cellular respiration > oxidative phosphorylation > NADH dehydrogenase complex > non-core modules > beta subcomplex > component NDUFB1
Species: Oryza sativa ssp. indica
Database: MapMan bin assignment (PLAZA 5.0)
Identifier: 2.4.1.4.2.1
Parent bin: Cellular respiration > oxidative phosphorylation > NADH dehydrogenase complex > non-core modules > beta subcomplex

Genes assigned to this bin (1):
- OsR498G0816138500.01
